ceramide and sphingolipid recycling and degradation (yeast) in Chlorella ohadii
Subsystem of Chlorella Ohadii GEM (fayazsoleymani/c_ohadii_GEM), a genome-scale metabolic model of Chlorella ohadii. It holds 4 reactions and 11 genes.

reaction | equation | compartment | EC | gene rule | PMID
sphinganine kinase | ATP + sphinganine => sphinganine 1-phosphate + H+ + ADP | cytoplasm | 2.7.1.91 | KAI7836794.1 | -
palmitate:CoA ligase (AMP-forming);palmitate-CoA ligase | CoA + palmitate + ATP => AMP + diphosphate + palmitoyl-CoA | cytoplasm | 6.2.1.3 | KAI7835839.1 or KAI7841264.1 or KAI7842010.1 or KAI7842011.1 or KAI7842012.1 or KAI7842469.1 or KAI7845744.1 or KAI7845921.1 | -
dihydrosphingosine phosphate lyase | sphinganine 1-phosphate => palmitaldehyde + O-phosphoethanolamine | endoplasmicReticulum | 4.1.2.27 | KAI7840937.1 | -
sphinganine 1-phosphate phosphatase | H2O + sphinganine 1-phosphate => sphinganine + phosphate | endoplasmicReticulum | - | KAI7840444.1 | -

Genes: KAI7836794.1, KAI7835839.1, KAI7841264.1, KAI7842010.1, KAI7842011.1, KAI7842012.1, KAI7842469.1, KAI7845744.1, KAI7845921.1, KAI7840937.1, KAI7840444.1